EMBL GEMs Methylocaldum szegediense O 12: Carbohydrates and related molecules
Organism: Methylocaldum szegediense O 12
6 reactions and 4 genes.
The model file names no subsystems; reactions are grouped by the subsystem or pathway that their identifiers have in BiGG, VMH, KEGG or MetaCyc, so a group may be only a fragment of its pathway.

1. Aldehyde dehydrogenase  propanal  NAD (ALDD3)
   H2O + Nicotinamide adenine dinucleotide + Propanal → 2 H+ + Nicotinamide adenine dinucleotide - reduced + Propionate (n-C3:0)  (cytosol)
   Genes: WP_036269309.1

2. Aldehyde dehydrogenase  aminoacetaldehyde  NAD (ALDD31_1)
   H2O + Nicotinamide adenine dinucleotide + Aminoacetaldehyde → Glycine + H+ + Nicotinamide adenine dinucleotide - reduced  (cytosol)
   Genes: WP_036269309.1

3. Aldehyde dehydrogenase  hexanal  NAD (ALDD6), EC 1.2.1.3, 1.2.1.36, 1.2.1.48
   H2O + Nicotinamide adenine dinucleotide + Hexanal → 2 H+ + Hexanoate (n-C6:0) + Nicotinamide adenine dinucleotide - reduced  (cytosol)
   Genes: WP_036269309.1

4. Glyoxalate carboligase (GLXCBL), EC 4.1.1.47
   2 Glyoxylate + H+ → CO2 + 2 Hydroxy 3 oxopropanoate  (cytosol)
   Genes: WP_026610157.1

5. 2 hydroxy 3 oxopropionate reductase  NAD (HOXPRx), EC 1.1.1, 1.1.1.60
   (R)-Glycerate + Nicotinamide adenine dinucleotide ⇌ H+ + Nicotinamide adenine dinucleotide - reduced + 2 Hydroxy 3 oxopropanoate  (cytosol)
   Genes: WP_026611837.1

6. B phosphoglucomutase (PGMT_B), EC 5.4.2.6
   Beta D glucose 6 phosphate ⇌ Beta D Glucose 1 phosphate  (cytosol)
   Genes: WP_051331880.1

Genes: WP_036269309.1, WP_026610157.1, WP_026611837.1, WP_051331880.1